7,8-dihydroneopterin triphosphate biosynthesis in Hericium alpestre

Class: Cofactor biosynthesis. Proteins placed by automatic annotation (unreviewed entries).

Other members. Genes: EWM64_g2224 (A0A4Z0A6B6)
